1-deoxy-D-xylulose 5-phosphate biosynthesis in Teichococcus deserti

Class: Metabolic intermediate biosynthesis. Proteins placed by automatic annotation (unreviewed entries).

Sub-pathway: 1-deoxy-D-xylulose 5-phosphate from D-glyceraldehyde 3-phosphate and pyruvate
Step 1 of 1: 1-deoxy-D-xylulose-5-phosphate synthase (EC 2.2.1.7). Genes: dxs (BKE38_22590, A0A1V2GZ51)
  D-glyceraldehyde 3-phosphate + pyruvate + H(+) = 1-deoxy-D-xylulose 5-phosphate + CO2 [RHEA:12605]

Not placed at a step:
Member: pyruvate dehydrogenase (acetyl-transferring) (EC 1.2.4.1). Genes: BKE38_09090 (A0A1V2H3V7)
  N(6)-[(R)-lipoyl]-L-lysyl-[protein] + pyruvate + H(+) = N(6)-[(R)-S(8)-acetyldihydrolipoyl]-L-lysyl-[protein] + CO2 [RHEA:19189]
